Organism: Brassica rapa
Source: MapMan bin assignment (PLAZA 5.0)

Genes assigned to this bin (1):
- BraA06t24447Z

MapMan bin: DNA damage response > nonhomologous end-joining (NHEJ) repair > Ku70-Ku80 helicase complex > component KU70
Identifier: 14.4.1.1
Parent bin: DNA damage response > nonhomologous end-joining (NHEJ) repair > Ku70-Ku80 helicase complex
